FMN biosynthesis in Bugula neritina

Class: Cofactor biosynthesis. Proteins placed by automatic annotation (unreviewed entries).

Other members. Genes: EB796_001693 (A0A7J7KPA0)
